Siroheme biosynthesis in Moorella mulderi DSM 14980

Class: Porphyrin-containing compound metabolism. Proteins placed by automatic annotation (unreviewed entries).

Sub-pathway: sirohydrochlorin from precorrin-2
Step 1 of 1: precorrin-2 dehydrogenase (EC 1.3.1.76). Genes: cysG (MOMUL_09190, A0A151AZZ8)
  precorrin-2 + NAD(+) = sirohydrochlorin + NADH + 2 H(+) [RHEA:15613]
